# Protein modification > phosphorylation > TKL protein kinase superfamily > URK kinase families > protein kinase (URK-1)

Organism: Solanum tuberosum
Source: MapMan bin assignment (PLAZA 5.0)

Genes assigned to this bin (2):
- LOC102588451 (probable receptor-like protein kinase At1g49730)
- LOC102605684 (probable receptor-like protein kinase At1g49730)

Identifier: 18.4.1.29.1
Parent bin: Protein modification > phosphorylation > TKL protein kinase superfamily > URK kinase families
